L-methionine biosynthesis via salvage pathway in Ewingella americana

Class: Amino-acid biosynthesis. Proteins placed by automatic annotation (unreviewed entries).

Sub-pathway: S-methyl-5-thio-alpha-D-ribose 1-phosphate from S-methyl-5'-thioadenosine (hydrolase route)
Step 1 of 2: adenosylhomocysteine nucleosidase (EC 3.2.2.9); methylthioadenosine nucleosidase (EC 3.2.2.16). Genes: mtnN (EAH77_12055, A0A502GK38)
  S-methyl-5'-thioadenosine + H2O = 5-(methylsulfanyl)-D-ribose + adenine [RHEA:13617]
  5'-deoxyadenosine + H2O = 5-deoxy-D-ribose + adenine [RHEA:29859]
  S-adenosyl-L-homocysteine + H2O = S-(5-deoxy-D-ribos-5-yl)-L-homocysteine + adenine [RHEA:17805]
Step 2 of 2: S-methyl-5-thioribose kinase (EC 2.7.1.100). Genes: mtnK (EAH77_22825, A0A502G1S9)
  5-(methylsulfanyl)-D-ribose + ATP = 5-(methylsulfanyl)-alpha-D-ribose 1-phosphate + ADP + H(+) [RHEA:22312]

Sub-pathway: L-methionine from S-methyl-5-thio-alpha-D-ribose 1-phosphate
Step 1 of 6: S-methyl-5-thioribose-1-phosphate isomerase (EC 5.3.1.23). Genes: mtnA (EAH77_22820, A0A502G1L9)
  5-(methylsulfanyl)-alpha-D-ribose 1-phosphate = 5-(methylsulfanyl)-D-ribulose 1-phosphate [RHEA:19989]
  5-deoxy-alpha-D-ribose 1-phosphate = 5-deoxy-D-ribulose 1-phosphate [RHEA:61296]
Step 2 of 6: methylthioribulose 1-phosphate dehydratase (EC 4.2.1.109). Genes: mtnB (EAH77_22790, A0A502G2N6)
  5-(methylsulfanyl)-D-ribulose 1-phosphate = 5-methylsulfanyl-2,3-dioxopentyl phosphate + H2O [RHEA:15549]
Step 3 of 6: acireductone synthase (EC 3.1.3.77). Genes: mtnC (EAH77_22795, A0A502G2L7)
  5-methylsulfanyl-2,3-dioxopentyl phosphate + H2O = 1,2-dihydroxy-5-(methylsulfanyl)pent-1-en-3-one + phosphate [RHEA:21700]
Step 5 of 6: acireductone dioxygenase (Fe(2+)-requiring) (EC 1.13.11.54); acireductone dioxygenase (Ni(2+)-requiring) (EC 1.13.11.53). Genes: mtnD (EAH77_22800, A0A502G488)
  1,2-dihydroxy-5-(methylsulfanyl)pent-1-en-3-one + O2 = 4-methylsulfanyl-2-oxobutanoate + formate + 2 H(+) [RHEA:24504]
  1,2-dihydroxy-5-(methylsulfanyl)pent-1-en-3-one + O2 = 3-(methylsulfanyl)propanoate + CO + formate + 2 H(+) [RHEA:14161]
